293424.3 (emmamglass/bacterialvaginosis_interactions): Purine metabolism
Organism: uncultured Gardnerella sp.
63 reactions and 57 genes.
The model file names no subsystems; reactions are grouped by the subsystem or pathway that their identifiers have in BiGG, VMH, KEGG or MetaCyc, so a group may be only a fragment of its pathway.
The model names genes by KEGG entries, such as pmob:HG718_01310. These are probably homologs, not this organism's own genes.

1. Sulfate Adenylyltransferase (rxn33490_c), EC 2.7.7.4
   PPi + APS → Sulfate + ATP  (cytosol)
   Genes: pmob:HG718_01310 or pcay:FRD00_13355 or azt:TSH58p_03810 or rpe:RPE_1761 or abq:ABAZ39_06030

2. Adenylylsulfate Kinase (rxn27688_c), EC 2.7.1.25
   ATP + APS ⇌ 3-phosphoadenylylsulfate + ADP + H+  (cytosol)
   Genes: pmob:HG718_01310 or pcay:FRD00_13355 or azt:TSH58p_03810 or rpe:RPE_1761 or abq:ABAZ39_06030

3. Glutamine Ribosylpyrophosphate 5-Phosphate Amidotransferase (rxn28100_c), EC 2.4.2.14
   PRPP + H2O + L-Glutamine → 5-Phosphoribosylamine + PPi + L-Glutamate + H+  (cytosol)
   Genes: gva:HMPREF0424_1032

4. Phosphoribosylglycinamide Synthetase (rxn27916_c), EC 6.3.4.13
   ATP + Glycine + 5-Phosphoribosylamine → ADP + Phosphate + H+ + GAR  (cytosol)
   Genes: gva:HMPREF0424_1034 or gvg:HMPREF0421_20877

5. Phosphoribosylglycinamide Formyltransferase (rxn32750_c), EC 2.1.2.2
   10-Formyltetrahydrofolate + GAR ⇌ H+ + Tetrahydrofolate + N-Formyl-GAR  (cytosol)
   Genes: gva:HMPREF0424_1029

6. 10-Formyltetrahydrofolate:5'-phosphoribosyl-5-amino-4- (rxn27692_c), EC 2.1.2.3
   10-Formyltetrahydrofolate + AICAR ⇌ FAICAR + Tetrahydrofolate  (cytosol)
   Genes: gva:HMPREF0424_0832

7. IMP 1,2-hydrolase (decyclizing) (rxn30710_c), EC 2.1.2.3, 3.5.4.10
   FAICAR → H2O + IMP  (cytosol)
   Genes: gva:HMPREF0424_0832

8. IMP dehydrogenase (rxn27944_c), EC 1.1.1.205
   H2O + NAD + IMP ⇌ NADH + H+ + XMP  (cytosol)
   Genes: gva:HMPREF0424_0814 or gva:HMPREF0424_1082

9. Gmp Synthetase (rxn27919_c), EC 6.3.4.1, 6.3.5.2
   XMP + ATP + NH3 → PPi + AMP + 3 H+ + GMP  (cytosol)
   Genes: gva:HMPREF0424_0626

10. 5'-AMP nucleotidase (rxn30908_c), EC 3.1.3.5
   H2O + GMP ⇌ Phosphate + Guanosine  (cytosol)
   Genes: hip:CGSHiEE_04680 or bana:BARAN1_0251

11. Guanosine ribohydrolase (rxn15229_c), EC 3.2.2.1
   Guanosine + H2O ⇌ Guanine + beta-D-Ribofuranose  (cytosol)
   Genes: gva:HMPREF0424_1044 or gva:HMPREF0424_0319 or gva:HMPREF0424_0577

12. Guanine Deaminase (rxn33256_c), EC 3.5.4.3
   H2O + H+ + Guanine → NH3 + XAN  (cytosol)
   Genes: rru:Rru_A0650

13. RXN0-363 (rxn32246_c), EC 3.2.2.1, 3.2.2.8
   Xanthosine + H2O ⇌ D-Ribose + XAN  (cytosol)
   Genes: gva:HMPREF0424_1044 or gva:HMPREF0424_0319 or gva:HMPREF0424_0577

14. Xmp:Pyrophosphate Phosphoribosyltransferase (rxn33365_c), EC 2.4.2.22, 2.4.2.8
   PRPP + XAN → PPi + H+ + XMP  (cytosol)
   Genes: gva:HMPREF0424_1133 or gva:HMPREF0424_0364

15. GMP synthase (rxn38134_c), EC 6.3.5.2
   H2O + ATP + L-Glutamine + XMP → PPi + AMP + L-Glutamate + 3 H+ + GMP  (cytosol)
   Genes: gva:HMPREF0424_0626

16. Guanylate Kinase (rxn32176_c), EC 2.7.4.8
   ATP + H+ + GMP ⇌ ADP + GDP  (cytosol)
   Genes: gva:HMPREF0424_0915

17. Xanthosine 5'-Phosphate Phosphohydrolase (rxn33762_c), EC 3.1.3.5
   H2O + XMP → Phosphate + Xanthosine  (cytosol)
   Genes: hip:CGSHiEE_04680 or bana:BARAN1_0251

18. Diphosphate 5-Phospho-Alpha-D-Ribosyltransferase (rxn32386_c), EC 2.4.2.22, 2.4.2.7, 2.4.2.8
   PRPP + Guanine → GMP + PPi + H+  (cytosol)
   Genes: syf:Synpcc7942_2454 or gva:HMPREF0424_1133 or gva:HMPREF0424_0834 or gva:HMPREF0424_0364

19. Inosinase (rxn37600_c), EC 3.2.2.1, 3.2.2.2
   Inosine + H2O ⇌ HYXN + beta-D-Ribofuranose  (cytosol)
   Genes: gva:HMPREF0424_1044 or gva:HMPREF0424_0319 or gva:HMPREF0424_0577

20. Hypoxanthine Phosphoribosyltransferase (rxn32969_c), EC 2.4.2.8
   PRPP + HYXN → PPi + H+ + IMP  (cytosol)
   Genes: gva:HMPREF0424_1133

21. 5'-AMP nucleotidase (rxn30907_c), EC 3.1.3.5, 3.1.3.99
   H2O + IMP ⇌ Phosphate + Inosine  (cytosol)
   Genes: hip:CGSHiEE_04680 or bana:BARAN1_0251

22. ADENYLOSUCCINATE-SYNTHASE-RXN (rxn27686_c), EC 6.3.4.4
   GTP + L-Aspartate + IMP → Phosphate + GDP + 2 H+ + Adenylosuccinate  (cytosol)
   Genes: gva:HMPREF0424_0115

23. 6-N-(1,2-dicarboxyethyl)AMP AMP-lyase (rxn27708_c), EC 4.3.2.2
   Adenylosuccinate ⇌ AMP + Fumarate  (cytosol)
   Genes: gva:HMPREF0424_0707

24. 6-N-(1,2-Dicarboxyethyl)Amp Amp-Lyase (rxn35698_c), EC 4.3.2.2
   SAICAR ⇌ Fumarate + AICAR  (cytosol)
   Genes: gva:HMPREF0424_0707

25. N-Ribosyladenine Ribohydrolase (rxn37586_c), EC 3.2.2.1, 3.2.2.7
   Adenosine + H2O ⇌ Adenine + beta-D-Ribofuranose  (cytosol)
   Genes: gva:HMPREF0424_1044 or gva:HMPREF0424_0319 or gva:HMPREF0424_0577

26. ADENPRIBOSYLTRAN-RXN (rxn38024_c), EC 2.4.2.7, 2.4.2.8
   PRPP + Adenine → PPi + AMP + H+  (cytosol)
   Genes: syf:Synpcc7942_2454 or gva:HMPREF0424_1133 or gva:HMPREF0424_0834

27. Amp Phosphoribohydrolase (rxn15018_c), EC 3.2.2.4
   H2O + AMP ⇌ alpha-D-Ribose 5-phosphate + Adenine  (cytosol)
   Genes: xpo:XPG1_2741

28. Phosphoribosylformylglycinamidine Synthase (rxn32174_c), EC 6.3.5.3
   H2O + ATP + L-Glutamine + N-Formyl-GAR → ADP + Phosphate + L-Glutamate + H+ + 5'-Phosphoribosylformylglycinamidine  (cytosol)
   Genes: gva:HMPREF0424_1031

29. Phosphoribosylformylglycinamidine Cyclo-Ligase (rxn32851_c), EC 6.3.3.1
   5'-Phosphoribosylformylglycinamidine + ATP ⇌ AIR + ADP + Phosphate + H+  (cytosol)
   Genes: gva:HMPREF0424_1033 or ruk:A4V00_16220

30. 5-Amino-1-(5-Phospho-D-Ribosyl)Imidazole:Carbon-Dioxide Ligase (Adp-Forming) (rxn05114_c), EC 6.3.4.18
   ATP + H2CO3 + AIR → 5-phosphoribosyl-5-carboxyaminoimidazole + ADP + Phosphate + 2 H+  (cytosol)
   Genes: gva:HMPREF0424_1039

31. Adenylate Cyclase, Nucleus (rxn35429_c), EC 4.6.1.1
   ATP → cAMP + PPi + H+  (cytosol)
   Genes: arp:NIES39_A07050 or ter:Tery_3412 or aba:Acid345_2395 or lfs:HFV01_24045

32. Guanylate Cyclase, Nucleus (rxn35443_c), EC 4.6.1.1, 4.6.1.2
   GTP → cGMP + PPi + H+  (cytosol)
   Genes: arp:NIES39_A07050 or ter:Tery_3412 or aba:Acid345_2395 or lfs:HFV01_24045

33. Gtp Diphosphokinase (rxn33193_c), EC 2.7.6.5
   ATP + GTP ⇌ Guanosine 5'-triphosphate,3'-diphosphate + AMP + 2 H+  (cytosol)
   Genes: gva:HMPREF0424_0704 or gva:HMPREF0424_1091

34. Guanosine-5'-Triphosphate,3'-Diphosphate Pyrophosphatase (rxn33412_c), EC 3.6.1.11, 3.6.1.40
   H2O + Guanosine 5'-triphosphate,3'-diphosphate → Phosphate + H+ + Guanosine 3',5'-bis(diphosphate)  (cytosol)
   Genes: gva:HMPREF0424_0667

35. Guanosine-3',5'-bis(diphosphate) 3'-pyrophosphohydrolase (rxn33062_c), EC 3.1.7.2
   Guanosine 3',5'-bis(diphosphate) + H2O → GDP + PPi  (cytosol)
   Genes: gva:HMPREF0424_0704

36. 1-(5'-Phosphoribosyl)-5-Amino-4-Imidazolecarboxamide:Pyrophosphate Phosphoribosyltransferase (rxn03039_c), EC 2.4.2.7
   5-Amino-4-imidazolecarboxyamide + PRPP → AICAR + PPi + H+  (cytosol)
   Genes: syf:Synpcc7942_2454 or gva:HMPREF0424_0834

37. GTP:pyruvate 2-O-phosphotransferase (rxn35442_c), EC 2.7.1.40
   GDP + Phosphoenolpyruvate + H+ ⇌ Pyruvate + GTP  (cytosol)
   Genes: gva:HMPREF0424_0607

38. dATP:pyruvate O2-phosphotransferase (rxn35430_c), EC 2.7.1.40
   dGDP + Phosphoenolpyruvate + H+ ⇌ dGTP + Pyruvate  (cytosol)
   Genes: gva:HMPREF0424_0607

39. dATP:pyruvate 2-O-phosphotransferase (rxn35439_c), EC 2.7.1.40
   dADP + Phosphoenolpyruvate + H+ ⇌ dATP + Pyruvate  (cytosol)
   Genes: gva:HMPREF0424_0607

40. 2'-Deoxyguanosine 5'-triphosphate diphosphohydrolase (rxn32974_c), EC 3.6.1.-, 3.6.1.19
   H2O + dGTP → dGMP + PPi + 2 H+  (cytosol)
   Genes: cst:CLOST_0588 or gva:HMPREF0424_0340

41. 2'-Deoxyguanosine 5'-monophosphate phosphohydrolase (rxn32378_c), EC 3.1.3.5
   H2O + dGMP → Deoxyguanosine + Phosphate  (cytosol)
   Genes: hip:CGSHiEE_04680 or bana:BARAN1_0251

42. dGTP triphosphohydrolase (rxn01352_c), EC 3.1.5.1
   H2O + dGTP ⇌ Triphosphate + Deoxyguanosine + H+  (cytosol)
   Genes: gva:HMPREF0424_1051

43. Dgmp Phosphotransferase (rxn32939_c), EC 2.7.4.12, 2.7.4.8
   ATP + H+ + dGMP ⇌ ADP + dGDP  (cytosol)
   Genes: gva:HMPREF0424_0915

44. 2'-Deoxyguanosine 5'-diphosphate:oxidized-thioredoxin (rxn30429_c), EC 1.17.4.1
   GDP + trdrd ⇌ H2O + dGDP + trdox  (cytosol)
   Genes: gva:HMPREF0424_0177 or gva:HMPREF0424_0176 or jpo:G7058_09485 or kcr:Kcr_0134

45. 2'-Deoxyadenosine 5'-diphosphate:oxidized-thioredoxin (rxn30428_c), EC 1.17.4.1
   ADP + trdrd ⇌ H2O + dADP + trdox  (cytosol)
   Genes: gva:HMPREF0424_0177 or gva:HMPREF0424_0176 or jpo:G7058_09485 or kcr:Kcr_0134

46. Atp:Damp Phosphotransferase (rxn32473_c), EC 2.7.4.11, 2.7.4.3
   ATP + H+ + dAMP ⇌ ADP + dADP  (cytosol)
   Genes: gva:HMPREF0424_0272

47. APS:ATP adenylyltransferase (rxn35431_c), EC 2.7.7.53
   ATP + APS → AppppA + Sulfate + H+  (cytosol)
   Genes: marm:YQ22_15820

48. P1,P4-Bis(5'-Adenosyl)-Tetraphosphate Adenylohydrolase (rxn00133_c), EC 3.6.1.17, 3.6.1.61
   H2O + AppppA ⇌ ATP + AMP + H+  (cytosol)
   Genes: pas:Pars_2202

49. ADP:ATP adenylyltransferase (rxn35428_c), EC 2.7.7.53
   ATP + ADP → Phosphate + H+ + AppppA  (cytosol)
   Genes: marm:YQ22_15820

50. 2'-Deoxyinosine-5'-triphosphate pyrophosphohydrolase (rxn02518_c), EC 3.6.1.-, 3.6.1.19
   dITP + H2O → dIMP + PPi + 2 H+  (cytosol)
   Genes: cst:CLOST_0588 or gva:HMPREF0424_0340

51. GTP diphosphohydrolase (diphosphate-forming) (rxn33568_c), EC 3.6.1.19, 3.6.1.8
   H2O + GTP → PPi + 2 H+ + GMP  (cytosol)
   Genes: cst:CLOST_0588 or gva:HMPREF0424_0340

52. Inosine 5'-triphosphate pyrophosphohydrolase (rxn32148_c), EC 3.6.1.-, 3.6.1.19, 3.6.1.8
   ITP + H2O → IMP + PPi + 2 H+  (cytosol)
   Genes: cst:CLOST_0588 or gva:HMPREF0424_0340

53. Allantoinase (rxn19141_c), EC 3.5.2.5
   (S)-(+)-allantoin + H2O → Allantoate + H+  (cytosol)
   Genes: gva:HMPREF0424_0775

54. Allantoate deiminase (rxn33359_c), EC 3.5.3.9
   H2O + 2 H+ + Allantoate ⇌ Ureidoglycine + CO2 + NH3  (cytosol)
   Genes: gva:HMPREF0424_0773

55. 5-carboxyamino-1-(5-phospho-D-ribosyl)imidazole carboxymutase (rxn05115_c), EC 5.4.99.18
   5'-Phosphoribosyl-4-carboxy-5-aminoimidazole → 5-phosphoribosyl-5-carboxyaminoimidazole + H+  (cytosol)
   Genes: gva:HMPREF0424_1038

56. Phosphoribosylaminoimidazole-Succinocarboxamide Synthetase (rxn37546_c), EC 6.3.2.6
   ATP + L-Aspartate + 5'-Phosphoribosyl-4-carboxy-5-aminoimidazole → SAICAR + ADP + Phosphate + 2 H+  (cytosol)
   Genes: gva:HMPREF0424_1030

57. P1,P4-Bis(5'-nucleosyl)-tetraphosphate nucleotidohydrolase (rxn02020_c), EC 3.6.1.17
   XppppX + H2O → H+ + XMP + XTP  (cytosol)
   Genes: pas:Pars_2202

58. XTP pyrophosphohydrolase (rxn01962_c), EC 3.6.1.-, 3.6.1.19, 3.6.1.66
   XTP + H2O → PPi + 2 H+ + XMP  (cytosol)
   Genes: cst:CLOST_0588 or gva:HMPREF0424_0340

59. Bis(5'-Nucleosyl)-Tetraphosphatase (Asymmetrical) (rxn32324_c), EC 3.6.1.17
   GppppG + H2O → GTP + H+ + GMP  (cytosol)
   Genes: pas:Pars_2202

60. 5'-Nucleotidase (rxn31973_c), EC 3.1.3.5
   H2O + AMP → Phosphate + Adenosine  (cytosol)
   Genes: hip:CGSHiEE_04680 or bana:BARAN1_0251

61. 2'-Deoxyadenosine 5'-monophosphate phosphohydrolase (rxn33474_c), EC 3.1.3.5
   dAMP + H2O → Deoxyadenosine + Phosphate  (cytosol)
   Genes: hip:CGSHiEE_04680 or bana:BARAN1_0251

62. Adenylokinase (rxn27685_c), EC 2.7.4.3
   ATP + AMP + H+ ⇌ 2 ADP  (cytosol)
   Genes: gva:HMPREF0424_0272

63. 3.6.4.9-RXN (rxn38233_c), EC 3.6.1.15, 3.6.1.3, 3.6.1.5
   H2O + ATP → ADP + Phosphate + H+  (cytosol)
   Genes: opr:Ocepr_0567 or mbur:EQU24_09900 or cmq:B840_02390 or cki:Calkr_2296

Genes: pmob:HG718_01310, pcay:FRD00_13355, azt:TSH58p_03810, rpe:RPE_1761, abq:ABAZ39_06030, gva:HMPREF0424_1044, gva:HMPREF0424_0319, gva:HMPREF0424_0577, gva:HMPREF0424_1032, arp:NIES39_A07050, ter:Tery_3412, aba:Acid345_2395, lfs:HFV01_24045, rru:Rru_A0650, gva:HMPREF0424_1033, ruk:A4V00_16220, gva:HMPREF0424_0704, gva:HMPREF0424_1091, syf:Synpcc7942_2454, gva:HMPREF0424_1133, gva:HMPREF0424_0834, gva:HMPREF0424_0364, gva:HMPREF0424_0626, gva:HMPREF0424_0607, gva:HMPREF0424_1029, marm:YQ22_15820, cst:CLOST_0588, gva:HMPREF0424_0340, gva:HMPREF0424_0814, gva:HMPREF0424_1082, gva:HMPREF0424_0775, gva:HMPREF0424_1031, gva:HMPREF0424_1038, gva:HMPREF0424_1030, pas:Pars_2202, gva:HMPREF0424_1034, gvg:HMPREF0421_20877, hip:CGSHiEE_04680, bana:BARAN1_0251, gva:HMPREF0424_1051, gva:HMPREF0424_0177, gva:HMPREF0424_0176, jpo:G7058_09485, kcr:Kcr_0134, gva:HMPREF0424_0707, gva:HMPREF0424_0272, opr:Ocepr_0567, mbur:EQU24_09900, cmq:B840_02390, cki:Calkr_2296, gva:HMPREF0424_0773, gva:HMPREF0424_0915, gva:HMPREF0424_1039, gva:HMPREF0424_0832, gva:HMPREF0424_0115, gva:HMPREF0424_0667, xpo:XPG1_2741